3-dehydroquinate biosynthesis I

Organism: Populus trichocarpa
Source: PoplarCyc Gramene table (computationally predicted pathway/genome database)

Identifier: PWY-6164
Pathway class: 3-Dehydroquinate Biosynthesis
Linked pathways: D-erythrose 4-phosphate -> pentose phosphate pathway (non-oxidative branch); 3-dehydroquinate -> chorismate biosynthesis from 3-dehydroquinate; phosphoenolpyruvate -> Glycolysis
Evidence in the reference record: experimental

Summary (from the reference record of this pathway):
Chorismate is an intermediate in the synthesis of three amino acids: L-phenylalanine, L-tyrosine and L-tryptophan. In addition it is a precursor of folic acid, ubiquinone, menaquinone, and enterochelin [PMID 4200844]. Chorismate is synthesized from 3-dehydroquinate, which can be synthesized in different pathways in different organisms. In this pathway, which describes 3-dehydroquinate biosynthesis in bacteria, it is synthesized from the common central metabolism intermediate D-erythrose 4-phosphate in two steps. The pathway describes the first part of the shikimate pathway (see chorismate biosynthesis I), and is found in prokaryotes (mostly bacteria) and several eukaryotes, including ascomycete fungi, apicomplexans, plants and algae [PMID 16963634]. In Escherichia coli, the first reaction in the pathway is catalyzed by three separate enzymes, each of which is subject to feedback inhibition by one of the three amino acids that are synthesized from chorismate - L-phenylalanine, L-tyrosine and L-tryptophan. The enzyme subject to regulation by tryptophan (encoded by aroH) cannot be inhibited more than 60 percent, ensuring that sufficient enzymatic activity is present to permit synthesis of the other four metabolites synthesized from chorismate even in the presence of all three amino acids.

Reactions in order:
1. phosphoenolpyruvate + D-erythrose 4-phosphate + H2O => 3-deoxy-D-arabino-heptulosonate 7-phosphate + phosphate (EC 2.5.1.54; DAHPSYN-RXN)
   enzyme: 3-deoxy-7-phosphoheptulonate synthase, encoded by GDPS-50480, GDPS-50405, GDPS-48658, GDPS-48447, GDPS-47904
2. 3-deoxy-D-arabino-heptulosonate 7-phosphate => 3-dehydroquinate + phosphate (EC 4.2.3.4; 3-DEHYDROQUINATE-SYNTHASE-RXN)
   enzyme: 3-dehydroquinate synthase, encoded by GDPS-50827

Genes (6): GDPS-50480, GDPS-50405, GDPS-48658, GDPS-48447, GDPS-47904, GDPS-50827
